A KEGG organism pathway
Organism: Sinorhizobium sojae (Prokaryotes > Bacteria > Alphaproteobacteria > Sinorhizobium)
Genes are placed on KEGG's reference pathway by orthology. The organism may not use every step.

## Reactions
- 2-Bromomaleylacetate => 2-Maleylacetate. 2-Bromomaleylacetate + NADH + H+ <=> 2-Maleylacetate + NAD+ + Bromide (R07781, EC 1.3.1.32). Catalysed by maleylacetate reductase: SJ05684_b42870.
- Bromoxynil => 3,5-Dibromo-4-hydroxybenzamide. Bromoxynil + H2O <=> 3,5-Dibromo-4-hydroxybenzamide (R07780, EC 4.2.1.84). Catalysed by nitrile hydratase subunit alpha: SJ05684_c21880; nitrile hydratase subunit beta: SJ05684_c21870.
- 2-Fluorobenzoate => 2-Fluorocyclohexadiene-cis,cis-1,2-diol-1-carboxylate. 2-Fluorobenzoate + NADH + H+ + Oxygen <=> 2-Fluorocyclohexadiene-cis,cis-1,2-diol-1-carboxylate + NAD+ (R08100, EC 1.14.12.10). Catalysed by benzoate/toluate 1,2-dioxygenase subunit alpha: SJ05684_b58690; benzoate/toluate 1,2-dioxygenase subunit beta: SJ05684_b58680; benzoate/toluate 1,2-dioxygenase reductase component: SJ05684_b58670.
- 2-Fluorobenzoate => 6-Fluorocyclohexadiene-cis,cis-1,2-diol-1-carboxylate. 2-Fluorobenzoate + NADH + H+ + Oxygen <=> 6-Fluorocyclohexadiene-cis,cis-1,2-diol-1-carboxylate + NAD+ (R08101, EC 1.14.12.10). Catalysed by benzoate/toluate 1,2-dioxygenase subunit alpha: SJ05684_b58690; benzoate/toluate 1,2-dioxygenase subunit beta: SJ05684_b58680; benzoate/toluate 1,2-dioxygenase reductase component: SJ05684_b58670.
- 3-Fluorocatechol => 2-Fluoro-cis,cis-muconate. 3-Fluorocatechol + Oxygen <=> 2-Fluoro-cis,cis-muconate (R08114, EC 1.13.11.1). Catalysed by catechol 1,2-dioxygenase: SJ05684_b58700, SJ05684_b53990.
- 5-Fluoromuconolactone => 2-Maleylacetate. 5-Fluoromuconolactone + H2O <=> 2-Maleylacetate + Hydrofluoric acid (R08120, EC 3.1.1.45). Catalysed by carboxymethylenebutenolidase: SJ05684_c03690.
- 4-Fluorocatechol => 3-Fluoro-cis,cis-muconate. 4-Fluorocatechol + Oxygen <=> 3-Fluoro-cis,cis-muconate (R08115, EC 1.13.11.1). Catalysed by catechol 1,2-dioxygenase: SJ05684_b58700, SJ05684_b53990.
- 3-Fluoro-cis,cis-muconate <=> 4-Fluoromuconolactone (R08116, EC 5.5.1.1). Catalysed by muconate cycloisomerase: SJ05684_b58720.
- 4-Fluoromuconolactone => 2-Maleylacetate. 4-Fluoromuconolactone + H2O <=> 2-Maleylacetate + Hydrofluoric acid (R08121, EC 3.1.1.45). Catalysed by carboxymethylenebutenolidase: SJ05684_c03690.
- 3-Fluorobenzoate => 3-Fluorocyclohexadiene-cis,cis-1,2-diol-1-carboxylate. 3-Fluorobenzoate + NADH + Oxygen + H+ <=> 3-Fluorocyclohexadiene-cis,cis-1,2-diol-1-carboxylate + NAD+ (R08108, EC 1.14.12.10). Catalysed by benzoate/toluate 1,2-dioxygenase subunit alpha: SJ05684_b58690; benzoate/toluate 1,2-dioxygenase subunit beta: SJ05684_b58680; benzoate/toluate 1,2-dioxygenase reductase component: SJ05684_b58670.
- 3-Fluorocyclohexadiene-cis,cis-1,2-diol-1-carboxylate => 3-Fluorocatechol. 3-Fluorocyclohexadiene-cis,cis-1,2-diol-1-carboxylate + NAD+ <=> 3-Fluorocatechol + NADH + CO2 + H+ (R08111, EC 1.3.1.25). Catalysed by dihydroxycyclohexadiene carboxylate dehydrogenase: SJ05684_b58660.
- 3-Fluorobenzoate => 5-Fluorocyclohexadiene-cis,cis-1,2-diol-1-carboxylate. 3-Fluorobenzoate + NADH + H+ + Oxygen <=> 5-Fluorocyclohexadiene-cis,cis-1,2-diol-1-carboxylate + NAD+ (R08109, EC 1.14.12.10). Catalysed by benzoate/toluate 1,2-dioxygenase subunit alpha: SJ05684_b58690; benzoate/toluate 1,2-dioxygenase subunit beta: SJ05684_b58680; benzoate/toluate 1,2-dioxygenase reductase component: SJ05684_b58670.
- 5-Fluorocyclohexadiene-cis,cis-1,2-diol-1-carboxylate => 4-Fluorocatechol. 5-Fluorocyclohexadiene-cis,cis-1,2-diol-1-carboxylate + NAD+ <=> 4-Fluorocatechol + NADH + CO2 + H+ (R08112, EC 1.3.1.25). Catalysed by dihydroxycyclohexadiene carboxylate dehydrogenase: SJ05684_b58660.
- 4-Fluorobenzoate => 4-Fluorocyclohexadiene-cis,cis-1,2-diol-1-carboxylate. 4-Fluorobenzoate + NADH + H+ + Oxygen <=> 4-Fluorocyclohexadiene-cis,cis-1,2-diol-1-carboxylate + NAD+ (R08110, EC 1.14.12.10). Catalysed by benzoate/toluate 1,2-dioxygenase subunit alpha: SJ05684_b58690; benzoate/toluate 1,2-dioxygenase subunit beta: SJ05684_b58680; benzoate/toluate 1,2-dioxygenase reductase component: SJ05684_b58670.
- 4-Fluorocyclohexadiene-cis,cis-1,2-diol-1-carboxylate => 4-Fluorocatechol. 4-Fluorocyclohexadiene-cis,cis-1,2-diol-1-carboxylate + NAD+ <=> 4-Fluorocatechol + NADH + CO2 + H+ (R08113, EC 1.3.1.25). Catalysed by dihydroxycyclohexadiene carboxylate dehydrogenase: SJ05684_b58660.

The pathway described above: Fluorobenzoate degradation - Sinorhizobium sojae
KEGG pathway esj00364
Class: Metabolism > Xenobiotics biodegradation and metabolism
